A KEGG organism pathway
Organism: Enterobacter roggenkampii DSM 16690 (Prokaryotes > Bacteria > Enterobacteria > Enterobacter)
Genes are placed on KEGG's reference pathway by orthology. The organism may not use every step.

Reaction sequence 1 (genes listed for only part of it):
1) Pyruvate => (R)-2-Methylmalate. Reaction R07399. No gene is listed for this step.
2) (R)-2-Methylmalate <=> 2-Methylmaleate. (R)-2-Methylmalate <=> 2-Methylmaleate + H2O (R03896, EC 4.2.1.35). Catalysed by 3-isopropylmalate/(R)-2-methylmalate dehydratase large subunit: BFV67_03420; 3-isopropylmalate/(R)-2-methylmalate dehydratase small subunit: BFV67_03415.
3) 2-Methylmaleate <=> D-erythro-3-Methylmalate. 2-Methylmaleate + H2O <=> D-erythro-3-Methylmalate (R03898, EC 4.2.1.35). Catalysed by 3-isopropylmalate/(R)-2-methylmalate dehydratase large subunit: BFV67_03420; 3-isopropylmalate/(R)-2-methylmalate dehydratase small subunit: BFV67_03415.
4) D-erythro-3-Methylmalate <=> 2-Oxobutanoate. 2-Oxobutanoate + CO2 + NADH + H+ <=> D-erythro-3-Methylmalate + NAD+ (R00994, EC 1.1.1.85). Catalysed by 3-isopropylmalate dehydrogenase: BFV67_03425.

Further reactions:
Pyruvate => (S)-2-Acetolactate. (S)-2-Acetolactate + CO2 <=> 2 Pyruvate (R00226, EC 2.2.1.6). Catalysed by acetolactate synthase I/II/III large subunit: BFV67_00145, BFV67_03440, BFV67_05330, BFV67_21425; acetolactate synthase I/III small subunit: BFV67_00150, BFV67_03445; acetolactate synthase II small subunit: ilvM (BFV67_21420).
(S)-2-Acetolactate => (R)-Acetoin. (S)-2-Acetolactate <=> (R)-Acetoin + CO2 (R02948, EC 4.1.1.5). Catalysed by acetolactate decarboxylase: BFV67_05325.
Itaconate <=> Itaconyl-CoA. ATP + Itaconate + CoA <=> ADP + Orthophosphate + Itaconyl-CoA (R02404, EC 6.2.1.5). Catalysed by succinyl-CoA synthetase alpha subunit: BFV67_06055; succinyl-CoA synthetase beta subunit: BFV67_06050.

This pathway is C5-Branched dibasic acid metabolism - Enterobacter roggenkampii DSM 16690.
KEGG pathway ern00660
Class: Metabolism > Carbohydrate metabolism
